Photosynthesis > photophosphorylation > photosystem I > assembly and maintenance > assembly factor (YCF4)
Beta vulgaris subsp. vulgaris, MapMan bin assignment (MapMan store resource 534)

Identifier: 1.1.4.3.4
Parent bin: Photosynthesis > photophosphorylation > photosystem I > assembly and maintenance

Genes assigned to this bin (1):
- alg63299.1
